One subsystem of EMBL GEMs Pseudomonas anguilliseptica DSM 12111, a genome-scale metabolic model of Pseudomonas anguilliseptica DSM 12111: 8 reactions and 11 genes.
The model file names no subsystems; reactions are grouped by the subsystem or pathway that their identifiers have in BiGG, VMH, KEGG or MetaCyc, so a group may be only a fragment of its pathway.

reaction | equation | compartment | EC | gene rule | PMID
Glycolaldehyde dehydrogenase | Glycolaldehyde + H2O + NAD+ → Glycolate + 2 H+ + NADH | cytosol | 1.2.1.21 | - | -
2-amino-4-hydroxy-6-hydroxymethyldihydropteridine diphosphokinase | ATP + 2 Amino 4 hydroxy 6 hydroxymethyl 7 8 dihydropteridine → AMP + H+ + 2 Amino 4 hydroxy 6 hydroxymethyl 7 8 dihydropteridine diphosphate | cytosol | - | WP_090376184.1 or WP_090377542.1 | -
Dihydropteroate synthase | 4-Aminobenzoate + 2 Amino 4 hydroxy 6 hydroxymethyl 7 8 dihydropteridine diphosphate → Dihydropteroate + Diphosphate | cytosol | 2.5.1.15 | WP_090375833.1 | -
Formyltetrahydrofolate deformylase | 10-Formyltetrahydrofolate + H2O → Formate + H+ + 5,6,7,8-Tetrahydrofolate | cytosol | 3.5.1.10 | WP_090380793.1 or WP_090387671.1 | -
Glycine Cleavage System | Glycine + NAD+ + 5,6,7,8-Tetrahydrofolate → CO2 + 5,10-Methylenetetrahydrofolate + NADH + Ammonium | cytosol | 2.1.2.10 | WP_090380820.1 and WP_090380828.1 and WP_090380831.1 and WP_090386137.1 | -
Methylenetetrahydrofolate dehydrogenase (NADP) | 5,10-Methylenetetrahydrofolate + NADP+ ⇌ 5,10-Methenyltetrahydrofolate + NADPH | cytosol | 1.5.1.5 | WP_090386718.1 | -
Methenyltetrahydrofolate cyclohydrolase | H2O + 5,10-Methenyltetrahydrofolate ⇌ 10-Formyltetrahydrofolate + H+ | cytosol | 3.5.4.9 | WP_090386718.1 | -
5 10 methylenetetrahydrofolatereductase  NADPH | 2 H+ + 5,10-Methylenetetrahydrofolate + NADPH → 5-Methyltetrahydrofolate + NADP+ | cytosol | 1.5.1.20 | WP_090380441.1 | -

Subsystem: Folate Metabolism